lipid-dependent phytate biosynthesis II (via Ins(1,3,4)P3)

Organism: Zea mays CML247
Source: MaizeGDB_E2P2_CML247 E2P2 pathway table (computationally predicted pathway/genome database)

Identifier: PWY-4562
Synonyms: lipid-dependent phytic acid biosynthesis II (via Ins(1,3,4)P3); lipid-dependent InsP6 biosynthesis II (via Ins(1,3,4)P3)
Pathway class: Cyclitol Degradation; Cyclitols Biosynthesis
Linked pathways: D-myo-inositol 1,3,4,5,6-pentakisphosphate -> lipid-dependent phytate biosynthesis I (via Ins(1,4,5)P3)

Summary (from the reference record of this pathway):
General Information: Phytate (phytic acid) is the most abundant myo-inositol phosphate (hexakisphosphate) in plant cells. Phytate serves as a storage form of myo-inositol, phosphate and mineral nutrients for utilization during seed germination and seedling growth. It is deposited within single-membrane storage organelles referred to as protein bodies and is usually present as mixed complexes with minerals (K+, Mg2+, Ca2+, Fe2+, Zn2+) known as phytin [PMID 11590064, 8744268]. Up to 80% of the total seed phosphorus is stored in phytin [PMID 15700415]. Although phytate is found in large quantities in seeds, it is also present in other plant tissues and organs such as pollen, roots, tuber and turions (for review see [PMID 14568069]). The potential of phytate to form very stable complexes with mineral and proteins confers upon this molecule its notorious antinutritional properties. Humans and monogastric animals lack the hydrolytic phytases in their digestive tract. Therefore, the high concentrations of phytate in food grains and its ability to chelate mineral cations compromise mineral absorption. Undigested phytate in animal waste also contributes to eutrophication and environmental phosphorus pollution [PMID 11590064, 11906835]. Currently, little is known of the biosynthesis of phytate. There appears to be several routes of synthesis: a lipid-dependent route which uses Ins(1,4,5)P3 produced from phosphatidylinositol 4,5-biphosphate hydrolysis by phospholipase C (see phospholipases), and a lipid-independent route relying on the phosphorylation of myo-inositol or Ins(3)P. This Pathway in Plants: In this pathway, phytate is also obtained from the successive phosphorylation of Ins(1,4,5)P3 released from PtdIns(4,5)P2 (phosphatidylinositol 4,5-biphosphate) by the action of a specific phospholipase C, as is the case in lipid-dependent phytate biosynthesis I (via Ins(1,4,5)P3). The utilization of lipid-derived Ins(1,4,5)P3, however, is indirect in that it first requires the conversion of Ins(1,4,5)P3 to Ins(1,3,4)P3. This presumably occurs through the action of a 3-kinase which produces Ins(1,3,4,5)P4, which is then hydrolyzed by a 5-phosphatase to produce Ins(1,3,4)P3 [PMID 14568069]. Ins(1,3,4)P3 is then converted by a type of Ins trisphosphate kinases which do not recognize Ins(1,4,5)P3 as substrate: an Ins(1,3,4)P3 5-/6-kinase. The following phosphorylation steps are catalyzed by the same enzymes used in lipid-dependent phytate biosynthesis I (via Ins(1,4,5)P3): an Ins(1,4,5)P3 3-/5-/6-kinase, which in Arabidopsis thaliana is encoded by two genes, AtIPK2α andAtIPK2β; and an inositol polyphosphate 2-kinase, encoded by the Arabidopsis AtIPK1 gene. All of these proteins can catalyze the conversion of several inositol phosphates.

Steps:
1. D-myo-inositol (1,3,4)-trisphosphate + ATP => H+ + D-myo-inositol (1,3,4,6)-tetrakisphosphate + ADP (EC 2.7.1.159; 2.7.1.133-RXN)
   no enzyme is linked to this step in the database
2. D-myo-inositol (1,3,4,6)-tetrakisphosphate + ATP => H+ + 1D-myo-inositol (1,2,3,4,6)-pentakisphosphate + ADP (EC 2.7.1; RXN-7185)
   no enzyme is linked to this step in the database
3. 1D-myo-inositol (1,2,3,4,6)-pentakisphosphate + ATP => H+ + phytate + ADP (EC 2.7.1.140; RXN-7186)
   no enzyme is linked to this step in the database
4. D-myo-inositol (1,3,4)-trisphosphate + ATP => H+ + D-myo-inositol (1,3,4,5)-tetrakisphosphate + ADP (EC 2.7.1.159; 2.7.1.139-RXN)
   enzyme: inositol-1,3,4-trisphosphate 5/6-kinase, encoded by Zm00023ab025410, Zm00023ab026180, Zm00023ab057780, Zm00023ab221670, Zm00023ab248380, Zm00023ab328150, Zm00023ab410380
5. D-myo-inositol (1,3,4,5)-tetrakisphosphate + ATP => H+ + D-myo-inositol 1,3,4,5,6-pentakisphosphate + ADP (EC 2.7.1.151; RXN-7184)
   enzyme: inositol-polyphosphate multikinase, encoded by Zm00023ab078290, Zm00023ab146590, Zm00023ab177000, Zm00023ab249860, Zm00023ab292710, Zm00023ab407630
6. D-myo-inositol (1,3,4,6)-tetrakisphosphate + ATP => H+ + D-myo-inositol 1,3,4,5,6-pentakisphosphate + ADP (EC 2.7.1.140; 2.7.1.140-RXN)
   enzyme: inositol-tetrakisphosphate 5-kinase, encoded by Zm00023ab078290, Zm00023ab146590, Zm00023ab177000, Zm00023ab249860, Zm00023ab292710, Zm00023ab407630
   follows step 1
7. ATP + D-myo-inositol 1,3,4,5,6-pentakisphosphate => ADP + phytate + H+ (EC 2.7.1.158; RXN-7163)
   enzyme: inositol-pentakisphosphate 2-kinase, encoded by Zm00023ab069760, Zm00023ab445670
   follows step 5

Genes (15): Zm00023ab025410, Zm00023ab026180, Zm00023ab057780, Zm00023ab221670, Zm00023ab248380, Zm00023ab328150, Zm00023ab410380, Zm00023ab078290, Zm00023ab146590, Zm00023ab177000, Zm00023ab249860, Zm00023ab292710, Zm00023ab407630, Zm00023ab069760, Zm00023ab445670
